Nfe2
Organism: Rattus norvegicus (translated from human by orthology)
Evidence: text mining, prediction, high-throughput screens or automatic expansion of pathway diagrams; not curated as such by hand
Identifier: A0A8I6ABT4

Text-mined or predicted regulation:
- Nfe2l2 (Nuclear factor erythroid 2-related factor 2) induces transcription of Nfe2 [ExTRI; PMID 15790560, 24613345]
- Nrf1 induces transcription of Nfe2 [ExTRI; PMID 10601325, 8248256]
- Zfpm1 induces transcription of Nfe2 [GEREDB; PMID 10438528]
- Transcription factors without a cited paper, each regulates transcription of Nfe2: A0A0G2K331, A0A8I5ZJF5, Irf2, Neurod1, Smad1, Tfdp1, Zeb2, Zfp644 [ReMap, DoRothEA confidence D]; A0A8I5ZMQ8, Tfap2c, Zfp263 [PAZAR, DoRothEA confidence D]; A6IBW0, A6IXY6, A6J8V5, A6JNT8 [ENCODE-proximal]; A6K7B1, A6KID6, Cebpb, Ep300, Fosl2, Foxa1, Hnf4g, Jun, Jund, Maff, Rxra [ENCODE-distal]; Creb1 [RegNetwork, TRED, DoRothEA confidence D]; Hnf4a [ENCODE-distal, PAZAR, DoRothEA confidence D]